MapMan bin: Protein biosynthesis > organelle machinery > plastidial ribosome > large ribosomal subunit proteome > component psRPL11
Species: Triticum aestivum
Database: MapMan bin assignment (PLAZA 5.0)
Identifier: 17.7.2.1.9
Parent bin: Protein biosynthesis > organelle machinery > plastidial ribosome > large ribosomal subunit proteome

Genes assigned to this bin (3):
- LOC123093770 (50S ribosomal protein L11, chloroplastic)
- LOC123099005 (50S ribosomal protein L11, chloroplastic)
- LOC123105946 (50S ribosomal protein L11, chloroplastic)
